Organism: Salinimicrobium sediminis. Proteins placed by automatic annotation (unreviewed entries).

Sub-pathway: 7,8-dihydroneopterin triphosphate from GTP
Step 1 of 1: GTP cyclohydrolase I (EC 3.5.4.16). Genes: folE (SAMN06296241_2355, A0A285X6A5)
  GTP + H2O = 7,8-dihydroneopterin 3'-triphosphate + formate + H(+) [RHEA:17473]

Pathway: 7,8-dihydroneopterin triphosphate biosynthesis (cofactor biosynthesis) in Salinimicrobium sediminis.
